External stimuli response > toxic compounds > arsenic
Davidia involucrata, MapMan bin assignment (PLAZA 5.0)

Identifier: 26.7.2
Parent bin: External stimuli response > toxic compounds
Child terms with annotated genes: External stimuli response > toxic compounds > arsenic > arsenate reductase (ACR2) (2); External stimuli response > toxic compounds > arsenic > arsenate reductase (HAC) (5); External stimuli response > toxic compounds > arsenic > glutathione-mediated detoxification (5); External stimuli response > toxic compounds > arsenic > vacuolar sequestration (3)

External stimuli response > toxic compounds > arsenic > arsenate reductase (ACR2) (2):
Dinv37325 Dinv35800

External stimuli response > toxic compounds > arsenic > arsenate reductase (HAC) (5):
- Dinv04941
- Dinv14089
- Dinv40099
- Dinv40103
- Dinv40153

External stimuli response > toxic compounds > arsenic > glutathione-mediated detoxification (5):
- Dinv37239
- Dinv31382
- Dinv34650
- Dinv35688
- Dinv06344

External stimuli response > toxic compounds > arsenic > vacuolar sequestration (3):
- Dinv15903
- Dinv32193
- Dinv15904
